# Biotin metabolism - Sphingomonas abietis
KEGG pathway sabi00780
Organism: Sphingomonas abietis (Prokaryotes > Bacteria > Alphaproteobacteria > Sphingomonas)
Projected from a reference pathway through KEGG orthologs, so not all of it need apply to this organism.
Class: Metabolism > Metabolism of cofactors and vitamins

Biotin (vitamin H or vitamin B7) is the essential cofactor of biotin-dependent carboxylases, such as pyruvate carboxylase and acetyl-CoA carboxylase. Mammals cannot synthesize biotin, while in bacteria, fungi, and plants it is synthesized from pimelate thioester through different pathways. In E. coli and many organisms, pimelate thioester is derived from malonyl-ACP. The pathway starts with the methylation to malonyl-ACP methyl ester, followed by the fatty acid chain elongation cycle to form pimeloyl-ACP methyl ester, which is then demethylated to form pimeloyl-ACP. Pimeloyl-ACP is converted to biotin through the final four steps in the biotin bicyclic ring assembly, which are conserved among biotin-producing organisms. In B. subtilis, biotin is derived from pimeloyl-ACP formed by oxidative cleavage of long-chain acyl-ACPs. Some bacteria synthesize biotin from pimeloyl-CoA derived from pimelate. Biotin is covalently attached to biotin-dependent carboxylase by biotin protein ligase, also known as holocarboxylase synthase in mammals, to form an active holocarboxylase. After degradation of the biotinylated carboxylase into biocytin, it is further degraded by biotinidase to release free biotin, which is recycled in holocarboxylase synthesis. Biotin is catabolized by beta-oxidation of the valeric acid side chain or oxidation of sulfur in the heterocyclic ring.

Pimeloyl-ACP biosynthesis, BioC-BioH pathway, malonyl-ACP => pimeloyl-ACP (module M00572, complete in this genome):
Step 1: Malonyl-[acyl-carrier protein] => Malonyl-[acp] methyl ester. Reaction R09543. No gene is listed for this step.
Step 2: Malonyl-[acp] methyl ester => 3-Ketoglutaryl-[acp] methyl ester. Malonyl-[acp] methyl ester + Malonyl-[acyl-carrier protein] <=> 3-Ketoglutaryl-[acp] methyl ester + CO2 + Acyl-carrier protein (R10115, EC 2.3.1.179). Catalysed by 3-oxoacyl-[acyl-carrier-protein] synthase II: fabF (PBT88_12835).
Step 3: 3-Ketoglutaryl-[acp] methyl ester => 3-Hydroxyglutaryl-[acp] methyl ester. 3-Ketoglutaryl-[acp] methyl ester + NADPH + H+ <=> 3-Hydroxyglutaryl-[acp] methyl ester + NADP+ (R10116, EC 1.1.1.100). Catalysed by 3-oxoacyl-[acyl-carrier protein] reductase: PBT88_05255, PBT88_11000, PBT88_11070, fabG (PBT88_12850).
Step 4: 3-Hydroxyglutaryl-[acp] methyl ester => Enoylglutaryl-[acp] methyl ester. 3-Hydroxyglutaryl-[acp] methyl ester <=> Enoylglutaryl-[acp] methyl ester + H2O (R10117, EC 4.2.1.59). Catalysed by 3-hydroxyacyl-[acyl-carrier-protein] dehydratase: fabZ (PBT88_08835).
Step 5: Enoylglutaryl-[acp] methyl ester => Glutaryl-[acp] methyl ester. Enoylglutaryl-[acp] methyl ester + NADPH + H+ <=> Glutaryl-[acp] methyl ester + NADP+ (R10118, EC 1.3.1.10). Catalysed by enoyl-[acyl-carrier protein] reductase I: fabI (PBT88_02710).
Step 6: Glutaryl-[acp] methyl ester => 3-Ketopimeloyl-[acp] methyl ester. Glutaryl-[acp] methyl ester + Malonyl-[acyl-carrier protein] <=> 3-Ketopimeloyl-[acp] methyl ester + CO2 + Acyl-carrier protein (R10119, EC 2.3.1.179). Catalysed by 3-oxoacyl-[acyl-carrier-protein] synthase II: fabF.
Step 7: 3-Ketopimeloyl-[acp] methyl ester => 3-Hydroxypimeloyl-[acp] methyl ester. 3-Ketopimeloyl-[acp] methyl ester + NADPH + H+ <=> 3-Hydroxypimeloyl-[acp] methyl ester + NADP+ (R10120, EC 1.1.1.100). Catalysed by 3-oxoacyl-[acyl-carrier protein] reductase: PBT88_05255, PBT88_11000, PBT88_11070, fabG.
Step 8: 3-Hydroxypimeloyl-[acp] methyl ester => Enoylpimeloyl-[acp] methyl ester. 3-Hydroxypimeloyl-[acp] methyl ester <=> Enoylpimeloyl-[acp] methyl ester + H2O (R10121, EC 4.2.1.59). Catalysed by 3-hydroxyacyl-[acyl-carrier-protein] dehydratase: fabZ.
Step 9: Enoylpimeloyl-[acp] methyl ester => Pimeloyl-[acyl-carrier protein] methyl ester. Enoylpimeloyl-[acp] methyl ester + NADPH + H+ <=> Pimeloyl-[acyl-carrier protein] methyl ester + NADP+ (R10122, EC 1.3.1.10). Catalysed by enoyl-[acyl-carrier protein] reductase I: fabI.
Step 10: Pimeloyl-[acyl-carrier protein] methyl ester => Pimeloyl-[acyl-carrier protein]. Pimeloyl-[acyl-carrier protein] methyl ester + H2O <=> Pimeloyl-[acyl-carrier protein] + Methanol (R09725, EC 3.1.1.85). Catalysed by pimeloyl-[acyl-carrier protein] methyl ester esterase: PBT88_03975.

Biotin biosynthesis, pimeloyl-ACP/CoA => biotin (module M00123, complete in this genome):
Step 1: Pimeloyl-[acyl-carrier protein] => 8-Amino-7-oxononanoate. Pimeloyl-[acyl-carrier protein] + L-Alanine <=> 8-Amino-7-oxononanoate + Acyl-carrier protein + CO2 (R10124, EC 2.3.1.47). Catalysed by 8-amino-7-oxononanoate synthase: PBT88_03980.
Step 2: New starting compound: Pimeloyl-CoA => 8-Amino-7-oxononanoate. Pimeloyl-CoA + L-Alanine <=> 8-Amino-7-oxononanoate + CoA + CO2 (R03210, EC 2.3.1.47). Catalysed by 8-amino-7-oxononanoate synthase: PBT88_03980.
Step 3: 8-Amino-7-oxononanoate => 7,8-Diaminononanoate. S-Adenosyl-L-methionine + 8-Amino-7-oxononanoate <=> S-Adenosyl-4-methylthio-2-oxobutanoate + 7,8-Diaminononanoate (R03231, EC 2.6.1.62). Catalysed by adenosylmethionine---8-amino-7-oxononanoate aminotransferase: PBT88_03960.
Step 4: 7,8-Diaminononanoate => Dethiobiotin. ATP + 7,8-Diaminononanoate + CO2 <=> ADP + Orthophosphate + Dethiobiotin (R03182, EC 6.3.3.3). Catalysed by dethiobiotin synthetase: PBT88_03970, bioD (PBT88_03965).
Step 5: Dethiobiotin => Biotin. Dethiobiotin + Sulfur donor + 2 S-Adenosyl-L-methionine + 2 e- + 2 H+ <=> Biotin + 2 L-Methionine + 2 5'-Deoxyadenosine (R01078, EC 2.8.1.6). Catalysed by biotin synthase: bioB (PBT88_13245).

Further reactions:
  8-Amino-7-(carboxyamino)nonanoate => Dethiobiotin. 8-Amino-7-(carboxyamino)nonanoate + ATP <=> Dethiobiotin + ADP + Orthophosphate (R12934, EC 6.3.3.3). Catalysed by dethiobiotin synthetase: PBT88_03970, bioD.
  Biotin => Biotinyl-5'-AMP. ATP + Biotin <=> Diphosphate + Biotinyl-5'-AMP (R01074, EC 6.3.4.15). Catalysed by BirA family transcriptional regulator, biotin operon repressor / biotin---[acetyl-CoA-carboxylase] ligase: PBT88_05900.
  Biotinyl-5'-AMP => Holo-[carboxylase]. Biotinyl-5'-AMP + Apo-[carboxylase] <=> AMP + Holo-[carboxylase] (R05145, EC 6.3.4.15). Catalysed by BirA family transcriptional regulator, biotin operon repressor / biotin---[acetyl-CoA-carboxylase] ligase: PBT88_05900.

Other genes on the map:
  PBT88_17895: aminotransferase class I/II-fold pyridoxal phosphate-dependent enzyme [K00654; EC 2.3.1.50]

Modules complete in this genome:
  Biotin biosynthesis, pimeloyl-ACP/CoA => biotin (M00123)
  Pimeloyl-ACP biosynthesis, BioC-BioH pathway, malonyl-ACP => pimeloyl-ACP (M00572)
